One subsystem of Path2Models BMID000000141104, a genome-scale metabolic model of Sorghum bicolor: 15 reactions and 16 genes.
The model assigns no subsystems; reactions are grouped by the KEGG pathway of their KEGG reaction, so a group may be only a fragment of its pathway. Arrows are two-way because the pipeline did not curate directions.

1. R03158, EC 3.1.2.4
   H(+) + CoA + 3-hydroxypropanoate <-> 3-hydroxypropanoyl-CoA(4-) + H2O  (intracellular)
   Genes: SORBI_01g028410 or SORBI_01g029600 or SORBI_03g034770

2. 3-Hydroxypropionyl-CoA hydro-lyase, EC 4.2.1.116, 4.2.1.17
   H2O + acryloyl-CoA(4-) <-> 3-hydroxypropanoyl-CoA(4-)  (intracellular)
   Genes: SORBI_04g010370 or SORBI_09g017970

3. malonyl-CoA carboxy-lyase (acetyl-CoA-forming), EC 4.1.1.9
   H(+) + malonyl-CoA(5-) <-> CO(2) + acetyl-CoA(4-)  (intracellular)
   Genes: SORBI_02g024040

4. 3-Oxopropanoate:NAD+ oxidoreductase (decarboxylating, CoA-acetylating), EC 1.2.1.-, 1.2.1.18, 1.2.1.27
   CoA + 3-oxopropanoate + NAD(+) <-> NADH(2-) + CO(2) + acetyl-CoA(4-)  (intracellular)
   Genes: SORBI_02g005200

5. 3-Oxopropanoate:NADP+ oxidoreductase (decarboxylating, CoA-acetylating), EC 1.2.1.-, 1.2.1.18
   CO(2) + acetyl-CoA(4-) + NADPH <-> CoA + 3-oxopropanoate + NADP(+)  (intracellular)
   Genes: SORBI_02g005200

6. 3-oxopropanoate:NADP+ oxidoreductase (CoA-malonylating), EC 1.2.1.-, 1.2.1.18, 1.2.1.75
   H(+) + malonyl-CoA(5-) + NADPH <-> CoA + 3-oxopropanoate + NADP(+)  (intracellular)
   Genes: SORBI_02g005200

7. Acetyl-CoA:carbon-dioxide ligase (ADP-forming), EC 6.4.1.2
   H(+) + malonyl-CoA(5-) + ADP + phosphate <-> acetyl-CoA(4-) + ATP + bicarbonate  (intracellular)
   Genes: SORBI_06g003090 or SORBI_08g016820

8. (S)-Methylmalonate semialdehyde:NAD+ oxidoreductase (CoA-propanoylating), EC 1.2.1.27
   CoA + NAD(+) + (S)-methylmalonate semialdehyde <-> NADH(2-) + CO(2) + propionyl-CoA(4-)  (intracellular)
   Genes: SORBI_02g005200

9. 3-Oxopropanoate:NAD+ oxidoreductase (decarboxylating, CoA-acetylating), EC 1.2.1.18
   H(+) + NADH(2-) + (R)-methylmalonyl-CoA(5-) <-> CoA + NAD(+) + (S)-methylmalonate semialdehyde  (intracellular)
   Genes: SORBI_02g005200

10. 2-Hydroxybutyrate:NAD+ oxidoreductase, EC 1.1.1.27
   H(+) + NADH(2-) + 2-oxobutanoate <-> 2-hydroxybutyrate + NAD(+)  (intracellular)
   Genes: SORBI_04g000580 or SORBI_04g000590

11. Propionyladenylate:CoA propionyltransferase, EC 6.2.1.1, 6.2.1.17
   H(+) + AMP + propionyl-CoA(4-) <-> CoA + propanoyl-AMP(1-)  (intracellular)
   Genes: SORBI_04g021370 or SORBI_06g015180

12. ATP:propanoate adenylyltransferase, EC 2.8.3.1, 6.2.1.1, 6.2.1.17
   H(+) + ATP + propionate <-> diphosphate(3-) + propanoyl-AMP(1-)  (intracellular)
   Genes: SORBI_04g021370 or SORBI_06g015180

13. Propanoyl-CoA:(acceptor) 2,3-oxidoreductase, EC 1.3.8.7, 1.3.99.3
   Electron-transferring flavoprotein + propionyl-CoA(4-) <-> a reduced electron-transfer flavoprotein + acryloyl-CoA(4-)  (intracellular)
   Genes: SORBI_02g042770

14. Succinate:CoA ligase (ADP-forming), EC 6.2.1.4, 6.2.1.5
   ADP + phosphate + succinyl-CoA(5-) <-> CoA + succinate(2-) + ATP  (intracellular)
   Genes: SORBI_02g037420 or SORBI_04g026360

15. Succinate:CoA ligase (GDP-forming), EC 6.2.1.4
   H(+) + CoA + succinate(2-) + GTP <-> GDP(2-) + phosphate + succinyl-CoA(5-)  (intracellular)
   Genes: SORBI_02g037420 or SORBI_04g026360

Genes: SORBI_02g037420, SORBI_04g026360, SORBI_02g005200, SORBI_01g028410, SORBI_01g029600, SORBI_03g034770, SORBI_02g024040, SORBI_06g003090, SORBI_08g016820, SORBI_04g021370, SORBI_06g015180, SORBI_02g042770, SORBI_04g000580, SORBI_04g000590, SORBI_04g010370, SORBI_09g017970

Subsystem: Propanoate metabolism